Urea cycle in Marinibacterium profundimaris

Class: Nitrogen metabolism. Proteins placed by automatic annotation (unreviewed entries).

Sub-pathway: L-ornithine and urea from L-arginine
Step 1 of 1: arginase (EC 3.5.3.1). Genes: ATO3_18960 (A0A225NGL3)
  L-arginine + H2O = urea + L-ornithine [RHEA:20569]
